One subsystem of AGORA2 Paenibacillus rubinfantis DSM 101191, a genome-scale metabolic model of Paenibacillus rubinfantis DSM 101191, version 2.01: 21 reactions and 28 genes.
Reactions are grouped by the subsystem they have in other AGORA2 strains.

- S-Adenosyl-L-homocysteine + H2O <-> Adenosine + L-homocysteine in the cytoplasm. Adenosylhomocysteinase (EC 3.3.1.1), encoded by BN3277_RS15480.
- O-Acetyl-L-homoserine + Reduced thioredoxin + thiosulfate(2-) <-> Acetate + H+ + L-homocysteine + Sulfite + Oxidized thioredoxin in the cytoplasm. O-Acetyl-L-homoserine acetate-lyase (EC 2.5.1.49), encoded by BN3277_RS03120.
- O-Acetyl-L-serine + Reduced thioredoxin + thiosulfate(2-) <-> Acetate + L-cysteine + H+ + Sulfite + Oxidized thioredoxin in the cytoplasm. cysteine synthase (Thiosulfate) (EC 2.5.1.47), encoded by BN3277_RS22970 or BN3277_RS00450.
- 2-Oxoglutarate + L-cysteine <-> L-glutamate + 3-mercaptopyruvate in the cytoplasm. Cysteine Transaminase (EC 2.6.1.1, 2.6.1.3), encoded by BN3277_RS06855 or BN3277_RS10365 or BN3277_RS03930 or BN3277_RS19940 or BN3277_RS03940 or BN3277_RS21730 or BN3277_RS23780.
- O-Acetyl-L-homoserine + L-cysteine -> Acetate + L-cystathionine + H+ in the cytoplasm. O-Acetyl-L-homoserine succinate-lyase (adding cysteine) (EC 2.5.1.48), encoded by BN3277_RS21680.
- L-cystathionine + H2O -> L-homocysteine + Ammonium + Pyruvate in the cytoplasm. cystathionine b-lyase (EC 4.4.1.8), encoded by BN3277_RS12095 or BN3277_RS21675.
- 5-Methyltetrahydrofolate + L-homocysteine <-> H+ + L-methionine + 5,6,7,8-Tetrahydrofolate in the cytoplasm. 5-MethyltetrahydrofolateL-homocysteine S-methyltransferase (EC 2.1.1.13), encoded by BN3277_RS11950.
- ATP + H2O + L-methionine -> S-Adenosyl-L-methionine + phosphate + Diphosphate in the cytoplasm. Methionine Adenosyltransferase (EC 2.5.1.6), encoded by BN3277_RS07850.
- L-Methionine Sulfoxide + Reduced thioredoxin <-> H2O + L-methionine + Oxidized thioredoxin in the cytoplasm. L-methionine-S-oxide reductase, reversible (EC 1.8.4.13, 1.8.4.14), encoded by BN3277_RS10960.
- L-cysteine + O-Succinyl-L-homoserine -> L-cystathionine + H+ + Succinate in the cytoplasm. O-succinylhomoserine lyase (L-cysteine) (EC 2.5.1.48), encoded by BN3277_RS03120 or BN3277_RS21680.
- S-Adenosyl-L-homocysteine + H2O <-> Adenine + S-Ribosyl-L-homocysteine in the cytoplasm. S-adenosylhomocysteine nucleosidase reversible (EC 3.2.2.9), encoded by BN3277_RS14605.
- Acetyl-CoA + L-homoserine <-> O-Acetyl-L-homoserine + CoA in the cytoplasm. homoserine O-trans-acetylase (EC 2.3.1.31), encoded by BN3277_RS05415.
- O-Acetyl-L-homoserine + Hydrogen sulfide -> Acetate + H+ + L-homocysteine in the cytoplasm. O-acetylhomoserine (thiol)-lyase (EC 2.5.1.49), encoded by BN3277_RS03120.
- L-homoserine + Succinyl-CoA -> CoA + O-Succinyl-L-homoserine in the cytoplasm. homoserine O-succinyltransferase (EC 2.3.1.46), encoded by BN3277_RS21685.
- Hydrogen sulfide + O-Succinyl-L-homoserine -> H+ + L-homocysteine + Succinate in the cytoplasm. O-succinylhomoserine lyase (H2S), irreversible (EC 4.2.99.9), encoded by BN3277_RS03120 or BN3277_RS21680.
- H2O + O-Succinyl-L-homoserine -> 2-Oxobutanoate + H+ + Ammonium + Succinate in the cytoplasm. O-succinylhomoserine lyase (elimination), encoded by BN3277_RS21680.
- L-methionine-R-sulfoxide + Reduced thioredoxin -> H2O + L-methionine + Oxidized thioredoxin in the cytoplasm. L-methionine-R-sulfoxide reductase (EC 1.8.4.14), encoded by BN3277_RS10960.
- Phosphoadenosine phosphosulfate + Reduced thioredoxin -> 2 H+ + adenosine 3,5-bismonophosphate(4-) + Sulfite + Oxidized thioredoxin in the cytoplasm. RE3009C, encoded by BN3277_RS00345 or BN3277_RS04405 or BN3277_RS11550 or BN3277_RS09910.
- Acetyl-CoA + L-serine -> O-Acetyl-L-serine + CoA in the cytoplasm. Serine acetyltransferase (EC 2.3.1.30), encoded by BN3277_RS00075.
- O-Acetyl-L-serine + Hydrogen sulfide -> Acetate + L-cysteine + H+ in the cytoplasm. cysteine synthase (EC 2.5.1.47), encoded by BN3277_RS22970 or BN3277_RS00450.
- L-serine -> Ammonium + Pyruvate in the cytoplasm. L-Serine Ammonia-Lyase Ec:4.3.1.17, encoded by (BN3277_RS23415 and BN3277_RS23410) or BN3277_RS24320.

Subsystem: Methionine and cysteine metabolism